A KEGG organism pathway
Organism: Microchaete diplosiphon (Prokaryotes > Bacteria > Cyanobacteriota > Microchaete)
Projected from a reference pathway through KEGG orthologs, so not all of it need apply to this organism.
Only part of this genome's gene assignments is listed here.

## Reaction sequence 1
1. Triacylglycerol => 1,2-Diacyl-sn-glycerol. Triacylglycerol + H2O <=> 1,2-Diacyl-sn-glycerol + Fatty acid (R02250, EC 3.1.1.3). Catalysed by triacylglycerol lipase: NIES3275_52590.
2. 1,2-Diacyl-sn-glycerol => 1-Acylglycerol. 1,2-Diacyl-sn-glycerol + H2O <=> 1-Acylglycerol + Fatty acid (R02687, EC 3.1.1.3). Catalysed by triacylglycerol lipase: NIES3275_52590.
3. 1-Acylglycerol => Glycerol. 1-Acylglycerol + H2O <=> Glycerol + Fatty acid (R01351, EC 3.1.1.23). Catalysed by acylglycerol lipase: NIES3275_51150.

## Reaction sequence 2 (genes listed for only part of it)
1. sn-Glycerol 3-phosphate => 1-Acyl-sn-glycerol 3-phosphate. Reaction R00851.
2. 1-Acyl-sn-glycerol 3-phosphate => Phosphatidate. Phosphatidate + CoA <=> 1-Acyl-sn-glycerol 3-phosphate + Acyl-CoA (R02241, EC 2.3.1.51). Catalysed by 1-acyl-sn-glycerol-3-phosphate acyltransferase: NIES3275_60130.
3. Phosphatidate => 1,2-Diacyl-sn-glycerol. Reaction R02239.
4. 1,2-Diacyl-sn-glycerol => Triacylglycerol. Triacylglycerol + CoA <=> 1,2-Diacyl-sn-glycerol + Acyl-CoA (R02251, EC 2.3.1.20). Catalysed by diacylglycerol/phytol O-acyltransferase: NIES3275_28540, NIES3275_45640.

## Further reactions
UDP-glucose => UDP-6-sulfoquinovose. UDP-glucose + Sulfite <=> UDP-6-sulfoquinovose + H2O (R05775, EC 3.13.1.1). Catalysed by UDP-sulfoquinovose synthase: NIES3275_26290.
Glycerol => sn-Glycerol 3-phosphate. ATP + Glycerol <=> ADP + sn-Glycerol 3-phosphate (R00847, EC 2.7.1.30). Catalysed by glycerol kinase: glpK (NIES3275_17330).
Acyl phosphate + sn-Glycerol 3-phosphate => 1-Acyl-sn-glycerol 3-phosphate. Acyl phosphate + sn-Glycerol 3-phosphate <=> 1-Acyl-sn-glycerol 3-phosphate + Orthophosphate (R12241, EC 2.3.1.275). Catalysed by acyl phosphate:glycerol-3-phosphate acyltransferase: NIES3275_62390.
1,2-Diacyl-sn-glycerol => Phosphatidate. ATP + 1,2-Diacyl-sn-glycerol <=> ADP + Phosphatidate (R02240, EC 2.7.1.107). Catalysed by diacylglycerol kinase (ATP): NIES3275_25420.
1,2-Diacyl-sn-glycerol => 3-D-Glucosyl-1,2-diacylglycerol. UDP-glucose + 1,2-Diacyl-sn-glycerol <=> UDP + 3-D-Glucosyl-1,2-diacylglycerol (R02689, EC 2.4.1.336). Catalysed by 1,2-diacylglycerol 3-beta-glucosyltransferase: NIES3275_48000, NIES3275_61960.
3-D-Glucosyl-1,2-diacylglycerol <=> 1,2-Diacyl-3-beta-D-galactosyl-sn-glycerol (R11080, EC 5.1.3.34). Catalysed by monoglucosyldiacylglycerol epimerase: NIES3275_08830.
Glycerone => Glycerone phosphate. Phosphoenolpyruvate + Glycerone <=> Pyruvate + Glycerone phosphate (R01012, EC 2.7.1.121). Catalysed by phosphoenolpyruvate---glycerone phosphotransferase subunit DhaK: NIES3275_08770; phosphoenolpyruvate---glycerone phosphotransferase subunit DhaL: NIES3275_08790.
D-Glyceraldehyde <=> D-Glycerate. D-Glyceraldehyde + NAD+ + H2O <=> D-Glycerate + NADH + H+ (R01752, EC 1.2.1.3). Catalysed by aldehyde dehydrogenase (NAD+): NIES3275_29570.
D-Glycerate => 3-Phospho-D-glycerate. ATP + D-Glycerate <=> ADP + 3-Phospho-D-glycerate (R01514, EC 2.7.1.31). Catalysed by D-glycerate 3-kinase: NIES3275_42180.
Acyl-[acyl-carrier protein] => Acyl phosphate. Acyl-[acyl-carrier protein] + Orthophosphate <=> Acyl phosphate + Acyl-carrier protein (R12240, EC 2.3.1.274). Catalysed by phosphate acyltransferase: NIES3275_60100.

Name of this pathway: Glycerolipid metabolism - Microchaete diplosiphon
KEGG pathway mdp00561
Class: Metabolism > Lipid metabolism

## Modules complete in this genome
Acylglycerol degradation (M00098)
